MapMan bin: Protein biosynthesis > organelle machinery > mitochondrial ribosome > mitochondrial ribosome-associated proteins
Species: Ananas comosus
Database: MapMan bin assignment (PLAZA 5.0)
Identifier: 17.7.1.3
Parent bin: Protein biosynthesis > organelle machinery > mitochondrial ribosome
Child terms with annotated genes: Protein biosynthesis > organelle machinery > mitochondrial ribosome > mitochondrial ribosome-associated proteins > regulatory protein (PNM1) (1); Protein biosynthesis > organelle machinery > mitochondrial ribosome > mitochondrial ribosome-associated proteins > regulatory protein (PPR336) (1); Protein biosynthesis > organelle machinery > mitochondrial ribosome > mitochondrial ribosome-associated proteins > ribosome biogenesis GTPase (SIN2) (1)

Protein biosynthesis > organelle machinery > mitochondrial ribosome > mitochondrial ribosome-associated proteins > regulatory protein (PNM1) (1):
Aco012421

Protein biosynthesis > organelle machinery > mitochondrial ribosome > mitochondrial ribosome-associated proteins > regulatory protein (PPR336) (1):
LOC109712687

Protein biosynthesis > organelle machinery > mitochondrial ribosome > mitochondrial ribosome-associated proteins > ribosome biogenesis GTPase (SIN2) (1):
- Aco003607
